Organism: Rickettsia massiliae MTU5. Proteins placed by automatic annotation (unreviewed entries).

Member: epoxyqueuosine reductase (EC 1.17.99.6). Genes: queH (RMA_1340, A8F2Z4)
  epoxyqueuosine(34) in tRNA + AH2 = queuosine(34) in tRNA + A + H2O [RHEA:32159]

Pathway: tRNA-queuosine biosynthesis (trna modification) in Rickettsia massiliae MTU5.
